DTMP biosynthesis via salvage pathway in Chelatococcus composti

Class: Pyrimidine metabolism. Proteins placed by automatic annotation (unreviewed entries).

Sub-pathway: dTMP from thymine
Step 1 of 2: thymidine phosphorylase (EC 2.4.2.4); pyrimidine-nucleoside phosphorylase (EC 2.4.2.2). Genes: deoA (HNQ73_000814, A0A841KB07)
  thymidine + phosphate = 2-deoxy-alpha-D-ribose 1-phosphate + thymine [RHEA:16037]
